Phosphatidylethanolamine biosynthesis in Aphanomyces invadans

Class: Phospholipid metabolism. Proteins placed by automatic annotation (unreviewed entries).

Other members. Genes: DYB32_004273 (A0A024UP78)
